Pbr001362.1 targets
Pyrus bretschneideri, PlantRegMap

Method: promoter scan with the factor's binding motif, no further support

Genes with the motif in their promoter (426):
Pbr035922.1, Pbr007271.1, Pbr020603.1, Pbr032939.1, Pbr021897.1, Pbr002287.1, Pbr014179.1, Pbr019542.1, Pbr004130.1, Pbr001420.1, Pbr042915.1, Pbr035153.1, Pbr022500.1, Pbr034314.1, Pbr001574.1, Pbr019250.1, Pbr007131.1, Pbr007129.1, Pbr010686.1, Pbr009867.2, Pbr002333.1, Pbr008256.1, Pbr040772.1, Pbr018358.1, Pbr002498.1,
Pbr015556.1, Pbr014615.1, Pbr019573.3, Pbr005319.1, Pbr019825.1, Pbr016908.1, Pbr039766.1, Pbr036377.1, Pbr007318.1, Pbr027738.1, Pbr038353.1, Pbr039852.1, Pbr040197.1, Pbr037254.1, Pbr025179.1, Pbr027217.2, Pbr008275.1, Pbr020007.1, Pbr016624.1, Pbr026898.1, Pbr020121.1, Pbr009370.1, Pbr014500.1, Pbr028994.1, Pbr037372.1,
Pbr023004.1, Pbr041918.1, Pbr017169.1, Pbr014483.1, Pbr042325.1, Pbr012735.1, Pbr030603.1, Pbr029402.1, Pbr007191.1, Pbr030646.2, Pbr039746.1, Pbr011000.1, Pbr007195.1, Pbr022473.1, Pbr034006.1, Pbr013403.1, Pbr027700.1, Pbr004165.1, Pbr015499.1, Pbr028528.1, Pbr005037.1, Pbr041946.1, Pbr029154.1, Pbr040012.1, Pbr020200.1,
Pbr016347.1, Pbr009657.1, Pbr030776.1, Pbr023055.1, Pbr000329.1, Pbr036344.1, Pbr012572.1, Pbr003046.1, Pbr027006.1, Pbr005574.1, Pbr014441.1, Pbr002885.1, Pbr033123.2, Pbr014250.1, Pbr017241.1, Pbr021889.1, Pbr030393.1, Pbr002375.1, Pbr017987.1, Pbr011468.1, Pbr036272.1, Pbr029022.1, Pbr010609.1, Pbr021707.1, Pbr020778.1,
Pbr025873.1, Pbr015010.1, Pbr019758.1, Pbr011971.1, Pbr008534.1, Pbr019478.1, Pbr022355.2, Pbr037651.1, Pbr020655.1, Pbr035592.1, Pbr008710.1, Pbr013354.1, Pbr020925.1, Pbr039787.1, Pbr006981.1, Pbr000773.1, Pbr025505.1, Pbr026719.1, Pbr022202.1, Pbr002047.1, Pbr000598.1, Pbr004138.1, Pbr012832.1, Pbr038055.1, Pbr004893.1,
Pbr009268.1, Pbr013679.1, Pbr000595.2, Pbr034312.1, Pbr036866.1, Pbr003789.1, Pbr019082.1, Pbr002676.1, Pbr036144.1, Pbr009479.1, Pbr033147.1, Pbr028588.1, Pbr008293.1, Pbr042883.1, Pbr017880.1, Pbr019182.1, Pbr034943.1, Pbr042682.1, Pbr017573.1, Pbr038418.1, Pbr018479.1, Pbr026527.1, Pbr041739.1, Pbr003451.1, Pbr007780.1,
Pbr030424.1, Pbr038719.1, Pbr007878.1, Pbr009169.1, Pbr032046.1, Pbr039099.1, Pbr012139.1, Pbr024482.1, Pbr008185.1, Pbr012526.1, Pbr015569.1, Pbr015914.1, Pbr034826.1, Pbr014266.1, Pbr026453.1, Pbr033233.1, Pbr014801.1, Pbr025348.1, Pbr038059.1, Pbr007374.1, Pbr001032.1, Pbr007627.1, Pbr008296.1, Pbr023348.1, Pbr010956.1,
Pbr029980.1, Pbr008627.1, Pbr011347.1, Pbr029246.1, Pbr027988.1, Pbr037835.1, Pbr041656.1, Pbr017682.1, Pbr040224.1, Pbr009267.1, Pbr022843.1, Pbr011697.1, Pbr042476.2, Pbr022919.1, Pbr001234.1, Pbr035613.1, Pbr030152.2, Pbr033294.1, Pbr005306.1, Pbr023304.1, Pbr020304.1, Pbr021315.1, Pbr011838.1, Pbr037157.1, Pbr030373.1,
Pbr012582.1, Pbr024506.1, Pbr019372.1, Pbr002818.1, Pbr018680.2, Pbr041397.1, Pbr026515.1, Pbr010171.1, Pbr034016.1, Pbr000022.1, Pbr005752.2, Pbr038558.1, Pbr022708.1, Pbr001276.1, Pbr015819.1, Pbr007063.1, Pbr026935.2, Pbr025931.1, Pbr013484.1, Pbr036357.1, Pbr020229.1, Pbr015192.1, Pbr023080.1, Pbr032732.1, Pbr030595.1,
Pbr025295.1, Pbr017393.1, Pbr006056.1, Pbr034745.1, Pbr036861.1, Pbr008280.1, Pbr007170.1, Pbr010617.1, Pbr009452.1, Pbr006146.1, Pbr012238.1, Pbr035013.1, Pbr015749.1, Pbr033541.1, Pbr029661.1, Pbr005484.1, Pbr039010.1, Pbr014545.1, Pbr036363.1, Pbr021033.1, Pbr038374.1, Pbr042822.1, Pbr035773.1, Pbr004790.1, Pbr021899.1,
Pbr036947.1, Pbr011551.1, Pbr012247.1, Pbr006738.1, Pbr040255.1, Pbr025127.1, Pbr011563.1, Pbr010574.1, Pbr002667.1, Pbr020144.1, Pbr042920.1, Pbr025748.1, Pbr037018.1, Pbr028306.2, Pbr035167.1, Pbr031750.1, Pbr001183.1, Pbr035093.1, Pbr015824.1, Pbr024145.1, Pbr030128.1, Pbr029358.1, Pbr015098.1, Pbr037898.1, Pbr030355.1,
Pbr018054.1, Pbr023685.1, Pbr019305.1, Pbr018032.1, Pbr038356.1, Pbr000919.1, Pbr000090.1, Pbr017537.1, Pbr013385.1, Pbr008431.1, Pbr012603.1, Pbr004943.1, Pbr013888.2, Pbr028974.2, Pbr025680.1, Pbr009396.1, Pbr019111.1, Pbr023712.1, Pbr008672.1, Pbr018938.1, Pbr009672.1, Pbr008900.1, Pbr012507.1, Pbr015303.1, Pbr013654.1,
Pbr001560.1, Pbr008713.1, Pbr015921.1, Pbr020773.1, Pbr020847.1, Pbr032816.1, Pbr019333.1, Pbr017663.1, Pbr011561.1, Pbr013124.1, Pbr033210.1, Pbr029714.1, Pbr033901.1, Pbr024458.1, Pbr038120.1, Pbr013721.1, Pbr042922.1, Pbr037438.1, Pbr013198.1, Pbr042231.1, Pbr011876.1, Pbr031885.1, Pbr015293.1, Pbr022903.1, Pbr024784.1,
Pbr020215.1, Pbr037733.1, Pbr016999.1, Pbr024321.1, Pbr040601.1, Pbr017474.1, Pbr009190.1, Pbr037480.1, Pbr036815.1, Pbr012951.1, Pbr005932.1, Pbr000303.1, Pbr033046.1, Pbr038981.1, Pbr000490.1, Pbr042735.1, Pbr017997.1, Pbr034752.1, Pbr034871.1, Pbr014976.1, Pbr029633.1, Pbr031890.4, Pbr032963.1, Pbr009671.1, Pbr003337.1,
Pbr027391.1, Pbr015647.1, Pbr011589.1, Pbr000021.1, Pbr026931.1, Pbr026571.1, Pbr030962.1, Pbr039098.1, Pbr016814.1, Pbr009584.1, Pbr022229.1, Pbr015159.1, Pbr037117.1, Pbr005539.1, Pbr029178.1, Pbr034733.1, Pbr004708.1, Pbr004445.1, Pbr010628.1, Pbr029409.1, Pbr024063.1, Pbr019176.1, Pbr005797.1, Pbr003194.1, Pbr033143.1,
Pbr015576.1, Pbr018411.1, Pbr003801.1, Pbr026745.1, Pbr033335.1, Pbr042783.1, Pbr014378.1, Pbr013030.1, Pbr008610.1, Pbr026101.1, Pbr036084.1, Pbr039595.3, Pbr027895.1, Pbr034912.1, Pbr000397.1, Pbr019772.1, Pbr013442.1, Pbr039983.1, Pbr005109.1, Pbr035012.1, Pbr030206.1, Pbr041419.1, Pbr028584.1, Pbr028967.1, Pbr012265.1,
Pbr041371.1, Pbr004924.1, Pbr038510.1, Pbr027882.1, Pbr010650.3, Pbr025198.1, Pbr024318.1, Pbr000625.1, Pbr023452.1, Pbr036113.1, Pbr012460.1, Pbr035477.1, Pbr041663.1, Pbr037744.1, Pbr002677.1, Pbr017586.1, Pbr021051.1, Pbr031670.1, Pbr041857.1, Pbr005837.1, Pbr000346.2, Pbr026982.1, Pbr013366.1, Pbr042022.1, Pbr041437.1,
Pbr018190.1
